A KEGG organism pathway
Organism: Malassezia restricta (Eukaryotes > Fungi > Basidiomycetes > Malasseziomycetes)
Projected from a reference pathway through KEGG orthologs, so not all of it need apply to this organism.

Interactions and regulation (reference wiring, genes placed by orthology):
Key: -> activation, -| inhibition, => induced expression, =| repressed expression, --- binding, -+- dissociation, ..> indirect effect, -/- lost interaction, ... state change.
MRET_3313 [MOB1]/MRET_3343 [MOB1] -| MRET_0311 [TEAD] (phosphorylation)

Genes:
MRET_4344: cell division control protein 42 [K04393]
MRET_2016: Ras-related C3 botulinum toxin substrate 1 [K04392]
MRET_1720: Ras, member A [K04513]
MRET_3099: glycogen synthase kinase 3 beta [K03083; EC 2.7.11.26]
MRET_3313: maintenance of ploidy protein MOB2 [K06685]
MRET_3343: MOB kinase activator 1 [K06685]
MRET_0311: transcriptional enhancer factor [K09448]
MRET_2663: GTPase KRas [K07827]
MRET_0319: mitogen-activated protein kinase 1/3 [K04371; EC 2.7.11.24]
MRET_3310: mitogen-activated protein kinase 1/3 [K04371; EC 2.7.11.24]
MRET_3573: 14-3-3 protein epsilon [K06630]
MRET_3147: actin-related protein 2 [K17260]
MRET_4124: actin-related protein 3 [K18584]
MRET_1794: actin related protein 2/3 complex, subunit 1A/1B [K05757]
MRET_2095: actin related protein 2/3 complex, subunit 2 [K05758]
MRET_4064: actin related protein 2/3 complex, subunit 3 [K05756]
MRET_0674: actin related protein 2/3 complex, subunit 4 [K05755]
MRET_3444: actin related protein 2/3 complex, subunit 5 [K05754]
MRET_1956: serine/threonine-protein phosphatase PP1 catalytic subunit [K06269; EC 3.1.3.16]
MRET_3057: serine/threonine-protein phosphatase PP1 catalytic subunit [K06269; EC 3.1.3.16]
MRET_3200: p38 MAP kinase [K04441; EC 2.7.11.24]
MRET_3068: myosin I [K10356]

This pathway is Cadherin signaling - Malassezia restricta.
KEGG pathway mrt04519
